Biosynthesis of various plant secondary metabolites - Methylobacterium terrae
KEGG pathway mtea00999
Organism: Methylobacterium terrae (Prokaryotes > Bacteria > Alphaproteobacteria > Methylobacterium)
Projected from a reference pathway through KEGG orthologs, so not all of it need apply to this organism.
Class: Metabolism > Biosynthesis of other secondary metabolites

Reactions
L-Methionine => S-Adenosyl-L-methionine. Orthophosphate + Diphosphate + S-Adenosyl-L-methionine <=> ATP + L-Methionine + H2O (R00177, EC 2.5.1.6). Catalysed by S-adenosylmethionine synthetase: DK419_01025.
3-Dehydroshikimate => 3,5-Dehydroshikimate. 3-Dehydroshikimate + NADP+ <=> 3,5-Dehydroshikimate + NADPH + H+ (R12885, EC 1.1.1.25). Catalysed by shikimate dehydrogenase: DK419_20495.
